A KEGG organism pathway
Organism: Brevibacterium koreense (Prokaryotes > Bacteria > Actinomycetota > Brevibacterium)
Genes are placed on KEGG's reference pathway by orthology. The organism may not use every step.

Genes
* AAFP32_09590: N-acetylmuramoyl-L-alanine amidase [K01448; EC 3.5.1.28]
* AAFP32_16365: peptidoglycan-binding protein [K01448; EC 3.5.1.28]
* AAFP32_16540: peptidylprolyl isomerase [K03767; EC 5.2.1.8]

This pathway is Cationic antimicrobial peptide (CAMP) resistance - Brevibacterium koreense.
KEGG pathway bkr01503
Class: Human Diseases > Drug resistance: antimicrobial

Cationic antimicrobial peptides (CAMPs) play an important role in host defense against microbial infection and are key components of the innate immune response. These are found among all classes of life ranging from prokaryotes to humans. In addition to the natural peptides, thousands of synthetic variants have been produced. CAMPs weaken the integrity of the bacterial inner and outer membranes and subsequently kill bacterial cells. On the other hand, bacteria have developed a number of mechanisms against CAMPs. These resistance mechanisms include decreased affinity to CAMPs by substitution of anionic cell surface constituents with cationic molecules; biosynthesis and crosslinking of cell envelope components; external trapping mechanisms that bind or neutralize the CAMPs by direct secretion of proteins, or the release of CAMPs binding molecules from the host cell surface; membrane efflux pumps; and production of peptidases.
